Organism: Secale cereale
Source: MapMan bin assignment (PLAZA 5.0)

Genes assigned to this bin (6):
GWHGASIY004726, GWHGASIY015896, GWHGASIY034873, GWHGASIY034874, GWHGASIY035913, GWHGASIY038757

MapMan bin: Protein modification > phosphorylation > CAMK protein kinase superfamily > SNF1-related SnRK1 kinase complex > catalytic subunit alpha
Identifier: 18.4.5.1.1
Parent bin: Protein modification > phosphorylation > CAMK protein kinase superfamily > SNF1-related SnRK1 kinase complex
